Glycogen biosynthesis in Bradyrhizobium forestalis

Class: Glycan biosynthesis. Proteins placed by automatic annotation (unreviewed entries).

Member: glucose-1-phosphate adenylyltransferase (EC 2.7.7.27). Genes: glgC (CVM73_34620, A0A2M8QYX4)
  alpha-D-glucose 1-phosphate + ATP + H(+) = ADP-alpha-D-glucose + diphosphate [RHEA:12120]
Member: starch synthase (EC 2.4.1.21). Genes: glgA (CVM73_34615, A0A2M8QYW6), glgA (CVM73_00030, A0A2M8RGB0)
  [(1->4)-alpha-D-glucosyl](n) + ADP-alpha-D-glucose = [(1->4)-alpha-D-glucosyl](n+1) + ADP + H(+) [RHEA:18189]
Other members. Genes: glgB (CVM73_10725, A0A2M8RB41)
